A KEGG organism pathway
Organism: Quatrionicoccus australiensis (Prokaryotes > Bacteria > Betaproteobacteria > Quatrionicoccus)
Genes are placed on KEGG's reference pathway by orthology. The organism may not use every step.

## Reaction sequence 1 (genes listed for only part of it)
Step 1: Glycine => L-Serine. 5,10-Methylenetetrahydrofolate + Glycine + H2O <=> Tetrahydrofolate + L-Serine (R00945, EC 2.1.2.1). Catalysed by glycine hydroxymethyltransferase: KI612_17150.
Step 2: L-Serine => Hydroxypyruvate. Reaction R00588. No gene is listed for this step.
Step 3: Hydroxypyruvate => D-Glycerate. D-Glycerate + NAD+ <=> Hydroxypyruvate + NADH + H+ (R01388, EC 1.1.1.29). Catalysed by glycerate dehydrogenase: KI612_16650.
Step 4: D-Glycerate => 2-Phospho-D-glycerate. Reaction R08572. No gene is listed for this step.
Step 5: 2-Phospho-D-glycerate <=> Phosphoenolpyruvate. 2-Phospho-D-glycerate <=> Phosphoenolpyruvate + H2O (R00658, EC 4.2.1.11). Catalysed by enolase 1/2/3: eno (KI612_10245).
Step 6: Phosphoenolpyruvate => Oxaloacetate. Orthophosphate + Oxaloacetate <=> H2O + Phosphoenolpyruvate + CO2 (R00345, EC 4.1.1.31). Catalysed by phosphoenolpyruvate carboxylase: ppc (KI612_12065).
Step 7: Oxaloacetate => (S)-Malate. (S)-Malate + NAD+ <=> Oxaloacetate + NADH + H+ (R00342, EC 1.1.1.37). Catalysed by malate dehydrogenase: KI612_07745.
Step 8: (S)-Malate => L-Malyl-CoA. Reaction R01256. No gene is listed for this step.
Step 9: L-Malyl-CoA => Glyoxylate. Reaction R00473. No gene is listed for this step.
Step 10: Glyoxylate => Glycine. Reaction R00588. No gene is listed for this step.

## Reaction sequence 2 (genes listed for only part of it)
Step 1: 3-Phospho-D-glycerate => 3-Phosphonooxypyruvate. Reaction R01513. No gene is listed for this step.
Step 2: 3-Phosphonooxypyruvate => O-Phospho-L-serine. O-Phospho-L-serine + 2-Oxoglutarate <=> 3-Phosphonooxypyruvate + L-Glutamate (R04173, EC 2.6.1.52). Catalysed by phosphoserine aminotransferase: serC (KI612_14260), KI612_17930.
Step 3: O-Phospho-L-serine => L-Serine. O-Phospho-L-serine + H2O <=> L-Serine + Orthophosphate (R00582, EC 3.1.3.3). Catalysed by phosphoserine phosphatase: serB (KI612_08965); phosphoserine / homoserine phosphotransferase: thrH (KI612_00255).

## Reaction sequence 3 (genes listed for only part of it)
Step 1: Formaldehyde => Glycerone. Reaction R01440. No gene is listed for this step.
Step 2: Glycerone => Glycerone phosphate. Reaction R01011. No gene is listed for this step.
Step 3: Glycerone phosphate <=> D-Fructose 1,6-bisphosphate. D-Fructose 1,6-bisphosphate <=> Glycerone phosphate + D-Glyceraldehyde 3-phosphate (R01068, EC 4.1.2.13). Catalysed by fructose-bisphosphate aldolase, class II: fba (KI612_03200), fba (KI612_03215).
Step 4: D-Fructose 1,6-bisphosphate => D-Fructose 6-phosphate. D-Fructose 1,6-bisphosphate + H2O <=> D-Fructose 6-phosphate + Orthophosphate (R00762, EC 3.1.3.11). Catalysed by fructose-1,6-bisphosphatase I / sedoheptulose-1,7-bisphosphatase: KI612_03180; fructose-1,6-bisphosphatase I: KI612_03260.

## Further reactions
  Acetate <=> Acetyl phosphate. ATP + Acetate <=> ADP + Acetyl phosphate (R00315, EC 2.7.2.1). Catalysed by acetate kinase: KI612_15545, KI612_07355.
  Acetyl phosphate <=> Acetyl-CoA. Acetyl-CoA + Orthophosphate <=> CoA + Acetyl phosphate (R00230, EC 2.3.1.8). Catalysed by phosphate acetyltransferase: KI612_15540.
  Acetate <=> Acetyl-CoA. ATP + Acetate + CoA <=> AMP + Diphosphate + Acetyl-CoA (R00235, EC 6.2.1.1). Catalysed by acetyl-CoA synthetase: acs (KI612_11180).
  (2R)-O-Phospho-3-sulfolactate => (2R)-3-Sulfolactate. (2R)-O-Phospho-3-sulfolactate + H2O <=> (2R)-3-Sulfolactate + Orthophosphate (R05789, EC 3.1.3.71). Catalysed by 2-phosphosulfolactate phosphatase: KI612_15185.
  (2R)-3-Sulfolactate => 3-Sulfopyruvate. (2R)-3-Sulfolactate + NAD+ <=> 3-Sulfopyruvate + NADH + H+ (R07136, EC 1.1.1.37). Catalysed by malate dehydrogenase: KI612_07745.
  D-Fructose 6-phosphate => D-Fructose 1,6-bisphosphate. ATP + D-Fructose 6-phosphate <=> ADP + D-Fructose 1,6-bisphosphate (R00756, EC 2.7.1.11). Catalysed by ATP-dependent phosphofructokinase / diphosphate-dependent phosphofructokinase: KI612_05625.
  L-Serine => 5,10-Methylenetetrahydromethanopterin. L-Serine + 5,6,7,8-Tetrahydromethanopterin <=> 5,10-Methylenetetrahydromethanopterin + Glycine + H2O (R09099, EC 2.1.2.1). Catalysed by glycine hydroxymethyltransferase: KI612_17150.
  2-Phospho-D-glycerate <=> 3-Phospho-D-glycerate (R01518, EC 5.4.2.11, 5.4.2.12). Catalysed by 2,3-bisphosphoglycerate-independent phosphoglycerate mutase: gpmI (KI612_01130); 2,3-bisphosphoglycerate-dependent phosphoglycerate mutase: KI612_17155.
  Formate => CO2. Formate + NAD+ <=> H+ + CO2 + NADH (R00519, EC 1.17.1.9). Catalysed by formate dehydrogenase iron-sulfur subunit: fdxH (KI612_01390); formate dehydrogenase subunit gamma: KI612_01385.
  Pyruvate => Phosphoenolpyruvate. ATP + Pyruvate + H2O <=> AMP + Phosphoenolpyruvate + Orthophosphate (R00199, EC 2.7.9.2). Catalysed by pyruvate, water dikinase: ppsA (KI612_12030).
  Methylamine => Formaldehyde. Methylamine + H2O + 2 Amicyanin <=> Formaldehyde + Ammonia + 2 Reduced amicyanin + 2 H+ (R00606, EC 1.4.9.1). Catalysed by methylamine dehydrogenase light chain: KI612_13825; methylamine dehydrogenase heavy chain: KI612_13840.

This pathway is Methane metabolism - Quatrionicoccus australiensis.
KEGG pathway qau00680
Class: Metabolism > Energy metabolism

Methane is metabolized principally by methanotrophs and methanogens in the global carbon cycle. Methanotrophs consume methane as the only source of carbon, while methanogens produce methane as a metabolic byproduct. Methylotrophs, which are microorganisms that can obtain energy for growth by oxidizing one-carbon compounds, such as methanol and methane, are situated between methanotrophs and methanogens. Methanogens can obtain energy for growth by converting a limited number of substrates to methane under anaerobic conditions. Three types of methanogenic pathways are known: CO2 to methane, methanol to methane, and acetate to methane. Methanogens use 2-mercaptoethanesulfonate (CoM; coenzyme M) as the terminal methyl carrier in methanogenesis and have four enzymes for CoM biosynthesis. Coenzyme B-Coenzyme M heterodisulfide reductase (Hdr), requiring for the final reaction steps of methanogenic pathway, is divided into two types: cytoplasmic HdrABC in most methanogens and membrane-bound HdrED in Methanosarcina species. In methanotrophs and methyltrophs methane is oxidized to form formaldehyde, which is at the diverging point for further oxidation to CO2 for energy source and assimilation for biosynthesis. There are three pathways that convert formaldehyde to C2 or C3 compounds: serine pathway, ribulose monophosphate pathway, and xylulose monophosphate pathway. The first two pathways are found in prokaryotes and the third is found in yeast. As a special case of methylotrophs, various amines can be used as carbon sources in trimethylamine metabolism.
